A KEGG organism pathway
Organism: Actinoplanes sichuanensis (Prokaryotes > Bacteria > Actinomycetota > Actinoplanes)
Genes are placed on KEGG's reference pathway by orthology. The organism may not use every step.

## Reactions
- Propanoyl-CoA <=> Propenoyl-CoA. Propanoyl-CoA + Oxygen <=> Propenoyl-CoA + Hydrogen peroxide (R12356, EC 1.3.3.6). Catalysed by acyl-CoA oxidase: Q0Z83_063190.
- Propenoyl-CoA <=> 3-Hydroxypropionyl-CoA. 3-Hydroxypropionyl-CoA <=> Propenoyl-CoA + H2O (R03045, EC 4.2.1.17). Catalysed by enoyl-CoA hydratase: Q0Z83_098420; 3-hydroxyacyl-CoA dehydrogenase / enoyl-CoA hydratase / 3-hydroxybutyryl-CoA epimerase: Q0Z83_109460.
- 3-Oxopropanoate => Acetyl-CoA. 3-Oxopropanoate + CoA + NAD+ <=> Acetyl-CoA + CO2 + NADH + H+ (R00705, EC 1.2.1.18, 1.2.1.27). Catalysed by malonate-semialdehyde dehydrogenase (acetylating) / methylmalonate-semialdehyde dehydrogenase: Q0Z83_058510.
- 3-Oxopropanoate => Acetyl-CoA. 3-Oxopropanoate + CoA + NADP+ <=> Acetyl-CoA + CO2 + NADPH + H+ (R00706, EC 1.2.1.18). Catalysed by malonate-semialdehyde dehydrogenase (acetylating) / methylmalonate-semialdehyde dehydrogenase: Q0Z83_058510.
- beta-Alanine <=> 3-Oxopropanoate. beta-Alanine + 2-Oxoglutarate <=> 3-Oxopropanoate + L-Glutamate (R00908, EC 2.6.1.19, 2.6.1.55). Catalysed by 4-aminobutyrate aminotransferase: Q0Z83_004410; 4-aminobutyrate aminotransferase / (S)-3-amino-2-methylpropionate transaminase / 5-aminovalerate transaminase: gabT_1 (Q0Z83_058320), gabT_2 (Q0Z83_068260); taurine---2-oxoglutarate transaminase: Q0Z83_058500.
- beta-Alanine => Pantothenate. ATP + (R)-Pantoate + beta-Alanine <=> AMP + Diphosphate + Pantothenate (R02473, EC 6.3.2.1). Catalysed by pantoate--beta-alanine ligase: panC (Q0Z83_091880).
- L-Aspartate => beta-Alanine. L-Aspartate <=> beta-Alanine + CO2 (R00489, EC 4.1.1.11). Catalysed by aspartate 1-decarboxylase: Q0Z83_043210.
- 5,6-Dihydrouracil <=> 3-Ureidopropionate. 5,6-Dihydrouracil + H2O <=> 3-Ureidopropionate (R02269, EC 3.5.2.2). Catalysed by dihydropyrimidinase: hydA (Q0Z83_004380).
- 3-Ureidopropionate <=> beta-Alanine. 3-Ureidopropionate + H2O <=> beta-Alanine + CO2 + Ammonia (R00905, EC 3.5.1.6). Catalysed by beta-ureidopropionase: Q0Z83_004390; beta-ureidopropionase / N-carbamoyl-L-amino-acid hydrolase: Q0Z83_078440.
- 3-Aminopropanal => beta-Alanine. 3-Aminopropanal + NAD+ + H2O <=> beta-Alanine + NADH + H+ (R00904, EC 1.2.1.3). Catalysed by aldehyde dehydrogenase (NAD+): Q0Z83_095180, Q0Z83_095930, Q0Z83_019450, Q0Z83_065000.
- 4-Aminobutyraldehyde => 4-Aminobutanoate. 4-Aminobutyraldehyde + NAD+ + H2O <=> 4-Aminobutanoate + NADH + H+ (R02549, EC 1.2.1.3). Catalysed by aldehyde dehydrogenase (NAD+): Q0Z83_095180, Q0Z83_095930, Q0Z83_019450, Q0Z83_065000.

This pathway is beta-Alanine metabolism - Actinoplanes sichuanensis.
KEGG pathway asic00410
Class: Metabolism > Metabolism of other amino acids
